Tetrahydrofolate interconversion in Secundilactobacillus silagei JCM 19001

Class: One-carbon metabolism. Proteins placed by automatic annotation (unreviewed entries).

Member: glycine hydroxymethyltransferase (EC 2.1.2.1). Genes: glyA (IWT126_01058, A0A1Z5IH07)
  (6R)-5,10-methylene-5,6,7,8-tetrahydrofolate + glycine + H2O = (6S)-5,6,7,8-tetrahydrofolate + L-serine [RHEA:15481]
Member: methylenetetrahydrofolate reductase (NADH) (EC 1.5.1.54); methylenetetrahydrofolate reductase [NAD(P)H] (EC 1.5.1.20). Genes: metF (IWT126_00655, A0A1Z5IFU3)
  (6S)-5-methyl-5,6,7,8-tetrahydrofolate + NAD(+) = (6R)-5,10-methylene-5,6,7,8-tetrahydrofolate + NADH + H(+) [RHEA:19821]
Member: formate--tetrahydrofolate ligase (EC 6.3.4.3). Genes: fhs (IWT126_02087, A0A1Z5IJS7)
  (6S)-5,6,7,8-tetrahydrofolate + formate + ATP = (6R)-10-formyltetrahydrofolate + ADP + phosphate [RHEA:20221]
Member: methylenetetrahydrofolate dehydrogenase (NADP(+)) (EC 1.5.1.5); methenyltetrahydrofolate cyclohydrolase (EC 3.5.4.9). Genes: folD_2 (IWT126_02051, A0A1Z5IJP2)
  (6R)-5,10-methylene-5,6,7,8-tetrahydrofolate + NADP(+) = (6R)-5,10-methenyltetrahydrofolate + NADPH [RHEA:22812]
  (6R)-5,10-methenyltetrahydrofolate + H2O = (6R)-10-formyltetrahydrofolate + H(+) [RHEA:23700]
Member: methenyltetrahydrofolate cyclohydrolase (EC 3.5.4.9); methylenetetrahydrofolate dehydrogenase (NADP(+)) (EC 1.5.1.5). Genes: folD_1 (IWT126_01177, A0A1Z5IHV3)
  (6R)-5,10-methenyltetrahydrofolate + H2O = (6R)-10-formyltetrahydrofolate + H(+) [RHEA:23700]
  (6R)-5,10-methylene-5,6,7,8-tetrahydrofolate + NADP(+) = (6R)-5,10-methenyltetrahydrofolate + NADPH [RHEA:22812]
